Pentose phosphate pathway in Mucilaginibacter paludis DSM 18603
Subsystem of EMBL GEMs Mucilaginibacter paludis DSM 18603, a genome-scale metabolic model of Mucilaginibacter paludis DSM 18603. It holds 12 reactions and 16 genes.
The model file names no subsystems; reactions are grouped by the subsystem or pathway that their identifiers have in BiGG, VMH, KEGG or MetaCyc, so a group may be only a fragment of its pathway.

- 2-Dehydro-3-deoxy-D-gluconate 6-phosphate -> Glyceraldehyde 3-phosphate + Pyruvate in the cytosol. 2-dehydro-3-deoxy-phosphogluconate aldolase (EC 4.1.2.55), encoded by WP_008508318.1.
- Glyceraldehyde 3-phosphate + Sedoheptulose 7-phosphate <-> D-Erythrose 4-phosphate + D-Fructose 6-phosphate in the cytosol. Transaldolase (EC 2.2.1.2), encoded by WP_008512643.1.
- Sedoheptulose 1,7-bisphosphate <-> Dihydroxyacetone phosphate + D-Erythrose 4-phosphate in the cytosol. Sedoheptulose 1,7-bisphosphate D-glyceraldehyde-3-phosphate-lyase (EC 4.1.2.13), encoded by WP_008511357.1.
- D-Erythrose 4-phosphate + D-Xylulose 5-phosphate <-> D-Fructose 6-phosphate + Glyceraldehyde 3-phosphate in the cytosol. Transketolase (EC 2.2.1.1), encoded by WP_008512641.1 or (WP_008507901.1 and WP_008507902.1) or (WP_008512373.1 and WP_008512375.1).
- Alpha-D-Ribose 5-phosphate + D-Xylulose 5-phosphate <-> Glyceraldehyde 3-phosphate + Sedoheptulose 7-phosphate in the cytosol. Transketolase (EC 2.2.1.1), encoded by WP_008512641.1 or (WP_008507901.1 and WP_008507902.1) or (WP_008512373.1 and WP_008512375.1).
- ATP + Sedoheptulose 7-phosphate -> ADP + H+ + Sedoheptulose 1,7-bisphosphate in the cytosol. Phosphofructokinase (s7p) (EC 2.7.1.11), encoded by WP_008507761.1.
- D-Glucose 6-phosphate + NADP+ <-> 6-phospho-D-glucono-1,5-lactone + H+ + NADPH in the cytosol. Glucose 6-phosphate dehydrogenase (EC 1.1.1.49), encoded by WP_008512651.1.
- 6-phospho-D-glucono-1,5-lactone + H2O -> 6-Phospho-D-gluconate + H+ in the cytosol. 6-phosphogluconolactonase (EC 3.1.1.31), encoded by WP_008509348.1 or WP_008512652.1.
- 6-Phospho-D-gluconate + NADP+ -> CO2 + NADPH + D-Ribulose 5-phosphate in the cytosol. Phosphogluconate dehydrogenase (EC 1.1.1.44), encoded by WP_008512650.1.
- D-Ribulose 5-phosphate <-> D-Xylulose 5-phosphate in the cytosol. Ribulose 5-phosphate 3-epimerase (EC 5.1.3.1), encoded by WP_008510917.1.
- Alpha-D-Ribose 5-phosphate <-> D-Ribulose 5-phosphate in the cytosol. Ribose-5-phosphate isomerase (EC 5.3.1.6), encoded by WP_008512642.1 or WP_040625919.1.
- D-Glucose 6-phosphate <-> Beta D glucose 6 phosphate in the cytosol. Glucose 6 phosphate isomerase (EC 5.3.1.9), no gene assigned.